# Igkv9-123
Organism: Mus musculus (translated from human by orthology)
Evidence: text mining, prediction, high-throughput screens or automatic expansion of pathway diagrams; not curated as such by hand
Identifier: A0A140T8N8

Text-mined or predicted regulation:
- Transcription factors without a cited paper, each regulates transcription of Igkv9-123: Ctcf, Egr1, Foxa1 [PAZAR, DoRothEA confidence D]